MapMan bin: Protein translocation > endoplasmic reticulum > co-translational insertion system > SRP (signal recognition particle) receptor complex > component SR-beta
Species: Cardamine hirsuta
Database: MapMan bin assignment (PLAZA 5.0)
Identifier: 23.3.1.2.2
Parent bin: Protein translocation > endoplasmic reticulum > co-translational insertion system > SRP (signal recognition particle) receptor complex

Genes assigned to this bin (2):
- CARHR109370
- CARHR207610
